MapMan bin: Phytohormone action > signalling peptides > CRP (cysteine-rich-peptide) category > RALF/RALFL-peptide activity
Species: Acer truncatum
Database: MapMan bin assignment (PLAZA 5.0)
Identifier: 11.10.2.4
Parent bin: Phytohormone action > signalling peptides > CRP (cysteine-rich-peptide) category
Child terms with annotated genes: Phytohormone action > signalling peptides > CRP (cysteine-rich-peptide) category > RALF/RALFL-peptide activity > RALF/RALFL-precursor polypeptide (10); Phytohormone action > signalling peptides > CRP (cysteine-rich-peptide) category > RALF/RALFL-peptide activity > RALF-peptide receptor (CrRLK1L) (6); Phytohormone action > signalling peptides > CRP (cysteine-rich-peptide) category > RALF/RALFL-peptide activity > receptor CrRLK1L chaperone (LLG) (1)

Phytohormone action > signalling peptides > CRP (cysteine-rich-peptide) category > RALF/RALFL-peptide activity > RALF/RALFL-precursor polypeptide (10):
- Atru.chr10.1415
- Atru.chr10.1860
- Atru.chr13.715
- Atru.chr2.264
- Atru.chr2.27
- Atru.chr3.312
- Atru.chr4.1553
- Atru.chr4.1574
- Atru.chr5.1183
- Atru.chr6.2438

Phytohormone action > signalling peptides > CRP (cysteine-rich-peptide) category > RALF/RALFL-peptide activity > RALF-peptide receptor (CrRLK1L) (6):
Atru.chr3.3787, Atru.chr5.3083, Atru.chr2.839, Atru.chr8.83, Atru.chr9.2168, Atru.chr10.840

Phytohormone action > signalling peptides > CRP (cysteine-rich-peptide) category > RALF/RALFL-peptide activity > receptor CrRLK1L chaperone (LLG) (1):
- Atru.chr6.3000
